L-lysine biosynthesis via DAP pathway in Rhodococcus gordoniae

Class: Amino-acid biosynthesis. Proteins placed by automatic annotation (unreviewed entries).

Sub-pathway: (S)-tetrahydrodipicolinate from L-aspartate
Step 1 of 4: aspartate kinase (EC 2.7.2.4). Genes: lysC (NCTC13296_03251, A0A379M407)
  L-aspartate + ATP = 4-phospho-L-aspartate + ADP [RHEA:23776]
Step 2 of 4: aspartate-semialdehyde dehydrogenase (EC 1.2.1.11). Genes: asd (NCTC13296_03252, A0A379M1Z0)
  L-aspartate 4-semialdehyde + phosphate + NADP(+) = 4-phospho-L-aspartate + NADPH + H(+) [RHEA:24284]
Step 3 of 4: 4-hydroxy-tetrahydrodipicolinate synthase (EC 4.3.3.7). Genes: dapA3 (NCTC13296_00488, A0A379LVX0)
  L-aspartate 4-semialdehyde + pyruvate = (2S,4S)-4-hydroxy-2,3,4,5-tetrahydrodipicolinate + H2O + H(+) [RHEA:34171]
Step 4 of 4: 4-hydroxy-tetrahydrodipicolinate reductase (EC 1.17.1.8). Genes: dapB (NCTC13296_00482, A0A379LUD2)
  (S)-2,3,4,5-tetrahydrodipicolinate + NAD(+) + H2O = (2S,4S)-4-hydroxy-2,3,4,5-tetrahydrodipicolinate + NADH + H(+) [RHEA:35323]
  (S)-2,3,4,5-tetrahydrodipicolinate + NADP(+) + H2O = (2S,4S)-4-hydroxy-2,3,4,5-tetrahydrodipicolinate + NADPH + H(+) [RHEA:35331]

Sub-pathway: LL-2,6-diaminopimelate from (S)-tetrahydrodipicolinate (succinylase route)
Step 1 of 3: 2,3,4,5-tetrahydropyridine-2,6-dicarboxylate N-succinyltransferase (EC 2.3.1.117). Genes: dapD (NCTC13296_04084, A0A379M4A7)
  (S)-2,3,4,5-tetrahydrodipicolinate + succinyl-CoA + H2O = (S)-2-succinylamino-6-oxoheptanedioate + CoA [RHEA:17325]

Sub-pathway: DL-2,6-diaminopimelate from LL-2,6-diaminopimelate
Step 1 of 1: diaminopimelate epimerase (EC 5.1.1.7). Genes: dapF (NCTC13296_00517, A0A379LX18)
  (2S,6S)-2,6-diaminopimelate = meso-2,6-diaminopimelate [RHEA:15393]

Sub-pathway: L-lysine from DL-2,6-diaminopimelate
Step 1 of 1: diaminopimelate decarboxylase (EC 4.1.1.20). Genes: lysA (NCTC13296_00201, A0A379LTZ2)
  meso-2,6-diaminopimelate + H(+) = L-lysine + CO2 [RHEA:15101]
